ecMitoYeast (mitoYeast-GEM): Sulfur relay system
Organism: Saccharomyces cerevisiae S288C
3 reactions and 3 genes.

reaction | equation | compartment | EC | gene rule | PMID
arm_r_0552: hydrogen peroxide reductase (thioredoxin) (arm) | hydrogen peroxide + TRX1 -> pmet_r_0552 | peroxisome | - | (TRX2 and AHP1) or (TRX1 and AHP1) | -
r_0552No1: hydrogen peroxide reductase (thioredoxin) (No1) | 2.9026e-07 holo_prot_P22803 [cytoplasm] + 2.9026e-07 holo_prot_P38013 [cytoplasm] + pmet_r_0552 [peroxisome] -> 2 H2O [peroxisome] + TRX1 disulphide [peroxisome] | several | - | TRX2 and AHP1 | -
r_0552No2: hydrogen peroxide reductase (thioredoxin) (No2) | 2.9026e-07 holo_prot_P38013 [cytoplasm] + 2.9026e-07 holo prot P22217 [mitochondrial intermembrane space] + pmet_r_0552 [peroxisome] -> 2 H2O [peroxisome] + TRX1 disulphide [peroxisome] | several | - | TRX1 and AHP1 | -

Genes: TRX2, AHP1, TRX1